Clusters of the STRING functional association network
Organism: Serratia oryzae

Mixed, incl. Vitamin B6 biosynthetic process, and DeoR C terminal sensor domain: BMI79_01025 (DeoR family transcriptional regulator); pdxY (Pyridoxal kinase PdxY); pdxH (Pyridoxine/pyridoxamine 5'-phosphate oxidase); BMI79_01865 (MliC domain-containing protein); BMI79_01875 (Rick_17kDa_Anti domain-containing protein); BMI79_04395 (UMP phosphatase); BMI79_05490 (GntP family transporter); BMI79_05495 (Hydroxypyruvate isomerase); BMI79_05500 (Aldolase); BMI79_05505 (Uncharacterized protein); BMI79_05510 (Oxidoreductase); BMI79_05515 (DeoR family transcriptional regulator); surA (Chaperone SurA); pdxA (4-hydroxythreonine-4-phosphate dehydrogenase); ksgA (Ribosomal RNA small subunit methyltransferase A); apaG (Protein ApaG); pdxJ (Pyridoxine 5'-phosphate synthase); BMI79_14555 (Alkaline phosphatase); BMI79_14560 (Epimerase domain-containing protein); BMI79_14565 (Gluconate permease); BMI79_15685 (DeoR family transcriptional regulator); BMI79_15860 (GNAT family N-acetyltransferase); BMI79_17070 (DeoR family transcriptional regulator); BMI79_17075 (4-hydroxythreonine-4-phosphate dehydrogenase PdxA); BMI79_17080 (Uncharacterized protein); kdgT (2-keto-3-deoxygluconate permease); BMI79_18830 (DJ-1 family protein); BMI79_20195 (Uncharacterized protein); BMI79_20200 (GNAT family N-acetyltransferase); BMI79_20210 (Cytochrome b)
Mixed, incl. Vitamin B6 biosynthetic process, and DeoR C terminal sensor domain: pdxY (Pyridoxal kinase PdxY); pdxH (Pyridoxine/pyridoxamine 5'-phosphate oxidase); BMI79_01865 (MliC domain-containing protein); BMI79_01875 (Rick_17kDa_Anti domain-containing protein); BMI79_04395 (UMP phosphatase); BMI79_05490 (GntP family transporter); BMI79_05495 (Hydroxypyruvate isomerase); BMI79_05500 (Aldolase); BMI79_05505 (Uncharacterized protein); BMI79_05510 (Oxidoreductase); BMI79_05515 (DeoR family transcriptional regulator); surA (Chaperone SurA); pdxA (4-hydroxythreonine-4-phosphate dehydrogenase); ksgA (Ribosomal RNA small subunit methyltransferase A); apaG (Protein ApaG); pdxJ (Pyridoxine 5'-phosphate synthase); BMI79_14555 (Alkaline phosphatase); BMI79_14560 (Epimerase domain-containing protein); BMI79_14565 (Gluconate permease); BMI79_17070 (DeoR family transcriptional regulator); BMI79_17075 (4-hydroxythreonine-4-phosphate dehydrogenase PdxA); BMI79_17080 (Uncharacterized protein); kdgT (2-keto-3-deoxygluconate permease)
Mixed, incl. Pyridoxine metabolic process, and DeoR C terminal sensor domain: BMI79_05490 (GntP family transporter); BMI79_05495 (Hydroxypyruvate isomerase); BMI79_05500 (Aldolase); BMI79_05505 (Uncharacterized protein); BMI79_05510 (Oxidoreductase); BMI79_05515 (DeoR family transcriptional regulator); surA (Chaperone SurA); pdxA (4-hydroxythreonine-4-phosphate dehydrogenase); ksgA (Ribosomal RNA small subunit methyltransferase A); apaG (Protein ApaG); pdxJ (Pyridoxine 5'-phosphate synthase); BMI79_14555 (Alkaline phosphatase); BMI79_14560 (Epimerase domain-containing protein); BMI79_14565 (Gluconate permease); BMI79_17070 (DeoR family transcriptional regulator); BMI79_17075 (4-hydroxythreonine-4-phosphate dehydrogenase PdxA); BMI79_17080 (Uncharacterized protein); kdgT (2-keto-3-deoxygluconate permease)
Pyridoxine biosynthesis, and SurA N-terminal domain: surA (Chaperone SurA); pdxA (4-hydroxythreonine-4-phosphate dehydrogenase); ksgA (Ribosomal RNA small subunit methyltransferase A); apaG (Protein ApaG); pdxJ (Pyridoxine 5'-phosphate synthase)
Mixed, incl. Aspartate-semialdehyde dehydrogenase activity, and tRNA pseudouridine synthesis: BMI79_07980 (Uncharacterized protein); truA (tRNA pseudouridine synthase A); BMI79_07990 (Aspartate-semialdehyde dehydrogenase); pdxB (Erythronate-4-phosphate dehydrogenase); BMI79_08000 (AraC family transcriptional regulator); BMI79_08005 (EamA family transporter)
Mixed, incl. 3-hydroxyisobutyrate dehydrogenase-related, and Four-carbon acid sugar kinase, N-terminal domain: BMI79_05490 (GntP family transporter); BMI79_05495 (Hydroxypyruvate isomerase); BMI79_05500 (Aldolase); BMI79_05505 (Uncharacterized protein); BMI79_05510 (Oxidoreductase)
Pyridoxal phosphate biosynthetic process, and Glycine zipper 2TM domain: pdxY (Pyridoxal kinase PdxY); pdxH (Pyridoxine/pyridoxamine 5'-phosphate oxidase); BMI79_01865 (MliC domain-containing protein); BMI79_01875 (Rick_17kDa_Anti domain-containing protein); BMI79_04395 (UMP phosphatase)
Mixed, incl. Acetyltransferase (GNAT) domain, and DeoR C terminal sensor domain: BMI79_01025 (DeoR family transcriptional regulator); BMI79_15685 (DeoR family transcriptional regulator); BMI79_15860 (GNAT family N-acetyltransferase); BMI79_18830 (DJ-1 family protein); BMI79_20195 (Uncharacterized protein); BMI79_20200 (GNAT family N-acetyltransferase); BMI79_20210 (Cytochrome b)
Mostly uncharacterized, incl. Cell aggregation, and Peptidoglycan binding: bssS (Transcriptional regulator); BMI79_00185 (DNA damage-inducible protein I); BMI79_00280 (Histidine triad nucleotide-binding protein); BMI79_00285 (Uncharacterized protein); lpoB (Penicillin-binding protein activator LpoB); thiK (Thiamine kinase); BMI79_00590 (Uncharacterized protein); BMI79_01295 (Uncharacterized protein); BMI79_01540 (UPF0482 protein BMI79_01540); BMI79_01545 (Uncharacterized protein); tus (DNA replication terminus site-binding protein); BMI79_02285 (UPF0259 membrane protein BMI79_02285); BMI79_02340 (UPF0263 protein BMI79_02340); BMI79_02820 (VOC family protein); BMI79_02860 (Uncharacterized protein); BMI79_03040 (Uncharacterized protein); BMI79_03530 (Uncharacterized protein); BMI79_03585 (Peptide ABC transporter substrate-binding protein); BMI79_03645 (Transcriptional regulator); BMI79_03650 (Biofilm formation regulator YbaJ); BMI79_04515 (Uncharacterized protein); BMI79_04635 (Cyd operon protein YbgE); ompX (Outer membrane protein OmpX); BMI79_06110 (UPF0181 protein BMI79_06110); BMI79_06160 (UPF0266 membrane protein BMI79_06160); BMI79_06960 (Uncharacterized protein); BMI79_07450 (Uncharacterized protein); BMI79_07745 (UPF0304 protein BMI79_07745); BMI79_08390 (Phage shock protein G); BMI79_09965 (DctA-YdbH domain-containing protein); BMI79_10170 (Uncharacterized protein); BMI79_10905 (APH domain-containing protein); BMI79_12340 (Regulatory signaling modulator protein AmpE); secM (Secretion monitor); sgrR (HTH-type transcriptional regulator SgrR); BMI79_14325 (RpoE-regulated lipoprotein); zipA (Cell division protein ZipA); BMI79_15155 (Opacity-associated protein A domain protein); BMI79_15215 (DUF2065 domain-containing protein); BMI79_15350 (Uncharacterized protein); uspB (Universal stress protein B); BMI79_16080 (Intracellular growth attenuator protein igaA); damX (Cell division protein DamX); BMI79_16240 (FUSC-like domain-containing protein); BMI79_17045 (Uncharacterized protein); BMI79_17090 (UPF0231 protein BMI79_17090); BMI79_17230 (Uncharacterized protein); BMI79_17860 (Uncharacterized protein); BMI79_18970 (Uncharacterized protein); BMI79_19100 (Uncharacterized protein); BMI79_19105 (Biopolymer transporter Tol); cpxP (Stress adaptor protein CpxP); BMI79_19820 (Uncharacterized protein); BMI79_19825 (Uncharacterized protein)
Mixed, incl. Peptidoglycan binding, and Cell aggregation: bssS (Transcriptional regulator); BMI79_00280 (Histidine triad nucleotide-binding protein); BMI79_00285 (Uncharacterized protein); lpoB (Penicillin-binding protein activator LpoB); thiK (Thiamine kinase); BMI79_01295 (Uncharacterized protein); tus (DNA replication terminus site-binding protein); BMI79_02285 (UPF0259 membrane protein BMI79_02285); BMI79_02340 (UPF0263 protein BMI79_02340); BMI79_02820 (VOC family protein); BMI79_03040 (Uncharacterized protein); BMI79_03530 (Uncharacterized protein); BMI79_03645 (Transcriptional regulator); BMI79_03650 (Biofilm formation regulator YbaJ); BMI79_04635 (Cyd operon protein YbgE); ompX (Outer membrane protein OmpX); BMI79_07450 (Uncharacterized protein); BMI79_08390 (Phage shock protein G); BMI79_10170 (Uncharacterized protein); zipA (Cell division protein ZipA); BMI79_15155 (Opacity-associated protein A domain protein); BMI79_15215 (DUF2065 domain-containing protein); BMI79_15350 (Uncharacterized protein); uspB (Universal stress protein B); damX (Cell division protein DamX); BMI79_17860 (Uncharacterized protein); cpxP (Stress adaptor protein CpxP); BMI79_19820 (Uncharacterized protein)
Mixed, incl. Cell aggregation, and Response to organic substance: bssS (Transcriptional regulator); BMI79_01295 (Uncharacterized protein); tus (DNA replication terminus site-binding protein); BMI79_02285 (UPF0259 membrane protein BMI79_02285); BMI79_02340 (UPF0263 protein BMI79_02340); BMI79_02820 (VOC family protein); BMI79_03040 (Uncharacterized protein); BMI79_03530 (Uncharacterized protein); BMI79_03645 (Transcriptional regulator); BMI79_03650 (Biofilm formation regulator YbaJ); BMI79_04635 (Cyd operon protein YbgE); ompX (Outer membrane protein OmpX); BMI79_07450 (Uncharacterized protein); BMI79_08390 (Phage shock protein G); BMI79_10170 (Uncharacterized protein); BMI79_15155 (Opacity-associated protein A domain protein); BMI79_15215 (DUF2065 domain-containing protein); BMI79_15350 (Uncharacterized protein); uspB (Universal stress protein B); BMI79_17860 (Uncharacterized protein); cpxP (Stress adaptor protein CpxP); BMI79_19820 (Uncharacterized protein)
Mixed, incl. HHA superfamily, and Virulence-related outer membrane protein: bssS (Transcriptional regulator); BMI79_01295 (Uncharacterized protein); tus (DNA replication terminus site-binding protein); BMI79_02285 (UPF0259 membrane protein BMI79_02285); BMI79_03645 (Transcriptional regulator); BMI79_03650 (Biofilm formation regulator YbaJ); ompX (Outer membrane protein OmpX); BMI79_10170 (Uncharacterized protein); BMI79_15350 (Uncharacterized protein); BMI79_17860 (Uncharacterized protein)
Mixed, incl. Virulence-related outer membrane protein, and Dodecin-like: BMI79_01295 (Uncharacterized protein); BMI79_02285 (UPF0259 membrane protein BMI79_02285); ompX (Outer membrane protein OmpX); BMI79_10170 (Uncharacterized protein); BMI79_15350 (Uncharacterized protein)
Mixed, incl. Response to alcohol, and Opacity-associated protein A, N-terminal: BMI79_02820 (VOC family protein); BMI79_04635 (Cyd operon protein YbgE); BMI79_08390 (Phage shock protein G); BMI79_15155 (Opacity-associated protein A domain protein); BMI79_15215 (DUF2065 domain-containing protein); uspB (Universal stress protein B)
Succinate metabolic process, and Creatinase/Aminopeptidase P/Spt16, N-terminal: BMI79_05760 (Succinylglutamate desuccinylase); BMI79_05830 (Xaa-Pro aminopeptidase); astE (Succinylglutamate desuccinylase); astB (N-succinylarginine dihydrolase); astD (N-succinylglutamate 5-semialdehyde dehydrogenase); astA (Arginine N-succinyltransferase); argD (Acetylornithine/succinyldiaminopimelate aminotransferase); BMI79_16625 (Xaa-Pro aminopeptidase); BMI79_18875 (Multidrug transporter MdfA); BMI79_20305 (Peptidase M14)
Mostly uncharacterized, incl. Sugar transport-related sRNA regulator N-term, and Aminopeptidase activity: BMI79_00185 (DNA damage-inducible protein I); BMI79_00590 (Uncharacterized protein); BMI79_01540 (UPF0482 protein BMI79_01540); BMI79_01545 (Uncharacterized protein); BMI79_02860 (Uncharacterized protein); BMI79_03585 (Peptide ABC transporter substrate-binding protein); BMI79_04515 (Uncharacterized protein); BMI79_06110 (UPF0181 protein BMI79_06110); BMI79_06160 (UPF0266 membrane protein BMI79_06160); BMI79_06960 (Uncharacterized protein); BMI79_07745 (UPF0304 protein BMI79_07745); BMI79_09965 (DctA-YdbH domain-containing protein); BMI79_10905 (APH domain-containing protein); BMI79_12340 (Regulatory signaling modulator protein AmpE); secM (Secretion monitor); sgrR (HTH-type transcriptional regulator SgrR); BMI79_14325 (RpoE-regulated lipoprotein); BMI79_16080 (Intracellular growth attenuator protein igaA); BMI79_16240 (FUSC-like domain-containing protein); BMI79_17045 (Uncharacterized protein); BMI79_17090 (UPF0231 protein BMI79_17090); BMI79_17230 (Uncharacterized protein); BMI79_18970 (Uncharacterized protein); BMI79_19100 (Uncharacterized protein); BMI79_19105 (Biopolymer transporter Tol); BMI79_19825 (Uncharacterized protein)
Mostly uncharacterized, incl. Dicarboxylate transport, and WD40-like beta propeller: BMI79_00590 (Uncharacterized protein); BMI79_01540 (UPF0482 protein BMI79_01540); BMI79_01545 (Uncharacterized protein); BMI79_02860 (Uncharacterized protein); BMI79_03585 (Peptide ABC transporter substrate-binding protein); BMI79_06110 (UPF0181 protein BMI79_06110); BMI79_06160 (UPF0266 membrane protein BMI79_06160); BMI79_06960 (Uncharacterized protein); BMI79_09965 (DctA-YdbH domain-containing protein); BMI79_10905 (APH domain-containing protein); BMI79_12340 (Regulatory signaling modulator protein AmpE); secM (Secretion monitor); BMI79_14325 (RpoE-regulated lipoprotein); BMI79_16080 (Intracellular growth attenuator protein igaA); BMI79_16240 (FUSC-like domain-containing protein); BMI79_17045 (Uncharacterized protein); BMI79_17090 (UPF0231 protein BMI79_17090); BMI79_17230 (Uncharacterized protein); BMI79_18970 (Uncharacterized protein); BMI79_19100 (Uncharacterized protein); BMI79_19105 (Biopolymer transporter Tol)
Mostly uncharacterized, incl. Dicarboxylate transport, and WD40-like beta propeller: BMI79_00590 (Uncharacterized protein); BMI79_01540 (UPF0482 protein BMI79_01540); BMI79_01545 (Uncharacterized protein); BMI79_02860 (Uncharacterized protein); BMI79_06110 (UPF0181 protein BMI79_06110); BMI79_09965 (DctA-YdbH domain-containing protein); secM (Secretion monitor); BMI79_14325 (RpoE-regulated lipoprotein); BMI79_16080 (Intracellular growth attenuator protein igaA); BMI79_16240 (FUSC-like domain-containing protein); BMI79_17045 (Uncharacterized protein); BMI79_17090 (UPF0231 protein BMI79_17090); BMI79_17230 (Uncharacterized protein); BMI79_18970 (Uncharacterized protein); BMI79_19100 (Uncharacterized protein); BMI79_19105 (Biopolymer transporter Tol)
Mostly uncharacterized, incl. Integral membrane protein, YccS/YhfK, and Periplasm: BMI79_00590 (Uncharacterized protein); BMI79_01540 (UPF0482 protein BMI79_01540); BMI79_01545 (Uncharacterized protein); BMI79_02860 (Uncharacterized protein); BMI79_06110 (UPF0181 protein BMI79_06110); secM (Secretion monitor); BMI79_14325 (RpoE-regulated lipoprotein); BMI79_16080 (Intracellular growth attenuator protein igaA); BMI79_16240 (FUSC-like domain-containing protein); BMI79_17090 (UPF0231 protein BMI79_17090); BMI79_17230 (Uncharacterized protein)
Succinate metabolic process: astE (Succinylglutamate desuccinylase); astB (N-succinylarginine dihydrolase); astD (N-succinylglutamate 5-semialdehyde dehydrogenase); astA (Arginine N-succinyltransferase); argD (Acetylornithine/succinyldiaminopimelate aminotransferase)
Mixed, incl. Cell aggregation, and Lipoprotein: BMI79_00590 (Uncharacterized protein); BMI79_02860 (Uncharacterized protein); BMI79_06110 (UPF0181 protein BMI79_06110); BMI79_14325 (RpoE-regulated lipoprotein); BMI79_17230 (Uncharacterized protein)
Mixed, incl. Dicarboxylate transport, and WD40-like beta propeller: BMI79_09965 (DctA-YdbH domain-containing protein); BMI79_17045 (Uncharacterized protein); BMI79_18970 (Uncharacterized protein); BMI79_19100 (Uncharacterized protein); BMI79_19105 (Biopolymer transporter Tol)
Mixed, incl. Sugar transport-related sRNA regulator N-term, and ABC-type vitamin B12 transporter activity: BMI79_03585 (Peptide ABC transporter substrate-binding protein); BMI79_06160 (UPF0266 membrane protein BMI79_06160); BMI79_06960 (Uncharacterized protein); BMI79_10905 (APH domain-containing protein); BMI79_12340 (Regulatory signaling modulator protein AmpE)
Mixed, incl. DinI-like family, and Sugar transport-related sRNA regulator N-term: BMI79_00185 (DNA damage-inducible protein I); BMI79_04515 (Uncharacterized protein); BMI79_07745 (UPF0304 protein BMI79_07745); sgrR (HTH-type transcriptional regulator SgrR); BMI79_19825 (Uncharacterized protein)
Mixed, incl. Dodecin-like, and Gram-negative porin: BMI79_00025 (Porin OmpC); BMI79_01000 (DUF1471 domain-containing protein); BMI79_01625 (GTP-binding protein); BMI79_02015 (Murein lipoprotein); BMI79_02390 (DNA-binding protein); BMI79_05340 (Porin OmpC); BMI79_05825 (Outer membrane assembly protein AsmA); BMI79_06435 (OriC-binding nucleoid-associated protein); BMI79_06440 (Universal stress protein); BMI79_08440 (DUF1471 domain-containing protein); BMI79_08855 (Cytochrome D ubiquinol oxidase subunit III); hspQ (Heat shock protein HspQ); helD (DNA helicase); BMI79_10855 (Porin); lolA (Outer-membrane lipoprotein carrier protein); BMI79_12885 (Murein transglycosylase); BMI79_12920 (Uncharacterized protein); BMI79_15075 (DUF1471 domain-containing protein); BMI79_15080 (DUF1471 domain-containing protein); BMI79_15745 (Universal stress protein); zapB (Cell division protein ZapB)
Mixed, incl. Dodecin-like, and Gram-negative porin: BMI79_00025 (Porin OmpC); BMI79_01000 (DUF1471 domain-containing protein); BMI79_01625 (GTP-binding protein); BMI79_05340 (Porin OmpC); BMI79_05825 (Outer membrane assembly protein AsmA); BMI79_06440 (Universal stress protein); BMI79_08440 (DUF1471 domain-containing protein); BMI79_08855 (Cytochrome D ubiquinol oxidase subunit III); helD (DNA helicase); BMI79_10855 (Porin); BMI79_12885 (Murein transglycosylase); BMI79_12920 (Uncharacterized protein); BMI79_15075 (DUF1471 domain-containing protein); BMI79_15080 (DUF1471 domain-containing protein); BMI79_15745 (Universal stress protein); zapB (Cell division protein ZapB)
Mixed, incl. Gram-negative porin, and Universal stress protein A family: BMI79_00025 (Porin OmpC); BMI79_05340 (Porin OmpC); BMI79_06440 (Universal stress protein); BMI79_08440 (DUF1471 domain-containing protein); BMI79_08855 (Cytochrome D ubiquinol oxidase subunit III); helD (DNA helicase); BMI79_10855 (Porin); BMI79_12920 (Uncharacterized protein); BMI79_15075 (DUF1471 domain-containing protein); BMI79_15745 (Universal stress protein); zapB (Cell division protein ZapB)
Mixed, incl. Dodecin-like, and AAA domain: BMI79_00025 (Porin OmpC); BMI79_06440 (Universal stress protein); BMI79_08440 (DUF1471 domain-containing protein); helD (DNA helicase); BMI79_12920 (Uncharacterized protein); BMI79_15075 (DUF1471 domain-containing protein)
Gram-negative porin, and Universal stress protein A family: BMI79_05340 (Porin OmpC); BMI79_08855 (Cytochrome D ubiquinol oxidase subunit III); BMI79_10855 (Porin); BMI79_15745 (Universal stress protein); zapB (Cell division protein ZapB)
Mixed, incl. HHA superfamily, and Palmitate: BMI79_02015 (Murein lipoprotein); BMI79_02390 (DNA-binding protein); BMI79_06435 (OriC-binding nucleoid-associated protein); hspQ (Heat shock protein HspQ); lolA (Outer-membrane lipoprotein carrier protein)
Mostly uncharacterized, incl. Endonuclease/exonuclease/phosphatase, and Uncharacterised protein family CoxE-like: BMI79_00305 (UPF0227 protein BMI79_00305); BMI79_02210 (Uncharacterized protein); zapC (Cell division protein ZapC); BMI79_15130 (Uncharacterized protein); BMI79_15135 (Uncharacterized protein); viaA (Protein ViaA); BMI79_19355 (ATPase RavA); BMI79_19410 (Uncharacterized protein); frsA (UPF0255 protein BMI79_20850); crl (Sigma factor-binding protein Crl); BMI79_21910 (EEP domain-containing protein)
Mixed, incl. Uncharacterised protein family (UPF0227), and Regulation of catabolic process: BMI79_00305 (UPF0227 protein BMI79_00305); BMI79_02210 (Uncharacterized protein); zapC (Cell division protein ZapC); frsA (UPF0255 protein BMI79_20850); crl (Sigma factor-binding protein Crl)
DNA condensation, and Trp repressor/replication initiator: matP (Macrodomain Ter protein); mukB (Chromosome partition protein MukB); mukE (Chromosome partition protein MukE); mukF (Chromosome partition protein MukF); trpR (Trp operon repressor)
Mixed, incl. MSF-type transporter YcaD-like, and Protein of unknown function DUF1656: BMI79_00450 (Nucleoside-specific channel-forming protein Tsx); aaeX (Protein AaeX); aaeA (P-hydroxybenzoic acid efflux pump subunit AaeA); aaeB (P-hydroxybenzoic acid efflux pump subunit AaeB); BMI79_11090 (Uncharacterized MFS-type transporter BMI79_11090)
Mixed, incl. Bacterial-type flagellum-dependent swarming motility, and Virulence factor BrkB: BMI79_01215 (DctA-YdbH domain-containing protein); BMI79_01220 (YnbE family lipoprotein); BMI79_01225 (Uncharacterized protein); BMI79_02865 (Molecular chaperone); BMI79_02870 (Probable phosphatase BMI79_02870); BMI79_04205 (Cold-shock protein); BMI79_15570 (Inner membrane protein YhjD)
Mixed, incl. Copper transport protein C/D, and Amino acid export across plasma membrane: BMI79_06035 (Uncharacterized protein); BMI79_06040 (Copper resistance protein CopD); BMI79_06045 (CopC domain-containing protein); alaE (L-alanine exporter AlaE); BMI79_18955 (MltR family transcriptional regulator); BMI79_20465 (Uncharacterized protein)
Mixed, incl. Stress response to metal ion, and RF-1 domain: BMI79_18695 (Rho-binding antiterminator); BMI79_18700 (UPF0253 protein BMI79_18700); BMI79_18705 (Uncharacterized protein); BMI79_18710 (Aminoacyl-tRNA hydrolase); BMI79_18715 (Copper homeostasis/adhesion lipoprotein NlpE)
Cysteine and methionine metabolism, and RutC-like superfamily: BMI79_01700 (Transcriptional regulator); BMI79_01820 (Enamine deaminase RidA); BMI79_02815 (Aspartate aminotransferase); BMI79_03595 (Cysteine synthase); cysS (Cysteine--tRNA ligase); BMI79_04960 (Adenosylhomocysteinase); BMI79_04980 (Lipoprotein); sseA (Sulfurtransferase); BMI79_06130 (L-serine dehydratase); dcyD (D-cysteine desulfhydrase); BMI79_06630 (Enamine deaminase RidA); metAS (Homoserine O-succinyltransferase); BMI79_08255 (Methionine synthase); BMI79_09675 (Cystathionine beta-lyase); BMI79_10605 (O-acetylhomoserine aminocarboxypropyltransferase); BMI79_10700 (CoA_binding domain-containing protein); BMI79_11410 (HAAAP family serine/threonine permease); BMI79_11415 (L-serine dehydratase); luxS (S-ribosylhomocysteine lyase); mtnN (5'-methylthioadenosine/S-adenosylhomocysteine nucleosidase); BMI79_12915 (Phosphoserine phosphatase SerB); BMI79_13260 (ATPase); BMI79_13265 (ATP-binding protein); BMI79_13270 (DEAD/DEAH box helicase); BMI79_13700 (Uncharacterized protein); BMI79_14015 (Thioredoxin-dependent thiol peroxidase); BMI79_14020 (Glycine cleavage system transcriptional repressor); BMI79_14290 (Homocysteine S-methyltransferase); BMI79_14295 (Amino acid permease); BMI79_14300 (UPF0178 protein BMI79_14300); BMI79_14355 (Cysteine synthase); BMI79_14420 (Cysteine synthase); BMI79_14660 (Reactive intermediate/imine deaminase); metK (S-adenosylmethionine synthase); metE (5-methyltetrahydropteroyltriglutamate--homocysteine methyltransferase); BMI79_18740 (Lipoprotein); BMI79_18745 (DL-methionine transporter permease subunit); metN (Methionine import ATP-binding protein MetN); BMI79_19110 (Serine/threonine dehydratase); srkA (Stress response kinase A); BMI79_19735 (Serine acetyltransferase); BMI79_19905 (Cystathionine gamma-synthase); BMI79_19915 (Methylenetetrahydrofolate reductase); BMI79_21655 (Transcriptional regulator)
Mixed, incl. Flagellar assembly, and DUF883 N-terminal domain: fliE (Flagellar hook-basal body complex protein FliE); BMI79_06415 (YscJ_FliF domain-containing protein); flhC (Flagellar transcriptional regulator FlhC); flhD (Flagellar transcriptional regulator FlhD); BMI79_08965 (Cell division protein FtsH); BMI79_08970 (Uncharacterized protein); BMI79_08975 (Uncharacterized protein); BMI79_08980 (Uncharacterized protein); mzrA (Modulator protein MzrA); BMI79_08990 (Uncharacterized protein); BMI79_08995 (Uncharacterized protein); BMI79_12000 (Rick_17kDa_Anti domain-containing protein); lplT (Lysophospholipid transporter LplT); BMI79_20615 (Uncharacterized protein)
DUF883 N-terminal domain, and Cell cycle: BMI79_08965 (Cell division protein FtsH); BMI79_08970 (Uncharacterized protein); BMI79_08975 (Uncharacterized protein); BMI79_08980 (Uncharacterized protein); BMI79_20615 (Uncharacterized protein)
